MapMan bin: RNA processing > messenger ribonucleoparticle (mRNP) export > TREX/THO mRNP trafficking complex > mRNA export adaptor activities > mRNA-binding adaptor (ALY/Tho4)
Species: Oryza sativa Kitaake
Database: MapMan bin assignment (PLAZA 5.0)
Identifier: 16.10.1.2.1
Parent bin: RNA processing > messenger ribonucleoparticle (mRNP) export > TREX/THO mRNP trafficking complex > mRNA export adaptor activities

Genes assigned to this bin (5):
OsKitaake07g083500, OsKitaake12g000300, OsKitaake03g130100, OsKitaake06g104400, OsKitaake08g159000
